A KEGG organism pathway
Organism: Dyella kyungheensis (Prokaryotes > Bacteria > other Gammaproteobacteria > Dyella)
Projected from a reference pathway through KEGG orthologs, so not all of it need apply to this organism.
Only part of this genome's gene assignments is listed here.

## Reactions
* Palmitoyl-CoA => Hexadecanoic acid. Palmitoyl-CoA + H2O <=> CoA + Hexadecanoic acid (R01274, EC 3.1.2.20). Catalysed by acyl-CoA thioesterase II: tesB (ACN9MB_15170).

This pathway is Biosynthesis of unsaturated fatty acids - Dyella kyungheensis.
KEGG pathway dky01040
Class: Metabolism > Lipid metabolism
